Organism: Chondrus crispus
Source: MapMan bin assignment (Mercator4 X4, Ensembl Plants 39)

Genes assigned to this bin (1):
- CHC_T00001238001 (hypothetical protein)

MapMan bin: Cell cycle > interphase > DNA replication > maturation > ribonuclease H2 complex > subunit B
Identifier: 13.2.2.4.1.2
Parent bin: Cell cycle > interphase > DNA replication > maturation > ribonuclease H2 complex
